Proline degradation in Hyphomicrobium MC1

Genome GCF_000253295.1 (Alphaproteobacteria); 2 of 2 orthologous groups present.

- AdhE, Succinate-semialdehyde dehydrogenase (COG1012; EC 1.2.1.16): HYPMC_RS00880 (WP_013945847.1, 499 aa), HYPMC_RS01130 (WP_013945903.1, 472 aa), HYPMC_RS02485 (WP_013946193.1, 506 aa), HYPMC_RS02970 (WP_013946295.1, 463 aa), HYPMC_RS07185 (WP_013947201.1, 472 aa), HYPMC_RS08580 (WP_013947498.1, 486 aa), HYPMC_RS12735 (WP_013948371.1, 495 aa), HYPMC_RS12740 (WP_013948372.1, 484 aa), HYPMC_RS12755 (WP_013948375.1, 498 aa), HYPMC_RS16350 (WP_013949145.1, 491 aa), HYPMC_RS16605 (WP_013949196.1, 502 aa), HYPMC_RS16680 (WP_013949213.1, 502 aa), HYPMC_RS17485 (WP_013949387.1, 490 aa), HYPMC_RS17530 (WP_013949396.1, 475 aa), HYPMC_RS18315 (WP_013949561.1, 501 aa)
- PutA, Proline dehydrogenase (COG0506; EC 1.5.5.2): HYPMC_RS05095 (WP_013946745.1, 1060 aa)
